Organism: Paraburkholderia largidicola. Proteins placed by automatic annotation (unreviewed entries).

Sub-pathway: isopentenyl diphosphate from 1-deoxy-D-xylulose 5-phosphate
Step 1 of 6: 1-deoxy-D-xylulose-5-phosphate reductoisomerase (EC 1.1.1.267). Genes: dxr (PPGU16_12780, A0A7I8BJ51)
  2-C-methyl-D-erythritol 4-phosphate + NADP(+) = 1-deoxy-D-xylulose 5-phosphate + NADPH + H(+) [RHEA:13717]
Step 2 of 6: 2-C-methyl-D-erythritol 4-phosphate cytidylyltransferase (EC 2.7.7.60). Genes: ispD (PPGU16_15980, A0A7I8BK21)
  2-C-methyl-D-erythritol 4-phosphate + CTP + H(+) = 4-CDP-2-C-methyl-D-erythritol + diphosphate [RHEA:13429]
Step 3 of 6: 4-(cytidine 5'-diphospho)-2-C-methyl-D-erythritol kinase (EC 2.7.1.148). Genes: ispE (PPGU16_03490, A0A7I8BF96)
  4-CDP-2-C-methyl-D-erythritol + ATP = 4-CDP-2-C-methyl-D-erythritol 2-phosphate + ADP + H(+) [RHEA:18437]
Step 4 of 6: 2-C-methyl-D-erythritol 2,4-cyclodiphosphate synthase (EC 4.6.1.12). Genes: ispF (PPGU16_15970, A0A7I8BK60)
  4-CDP-2-C-methyl-D-erythritol 2-phosphate = 2-C-methyl-D-erythritol 2,4-cyclic diphosphate + CMP [RHEA:23864]
Step 5 of 6: (E)-4-hydroxy-3-methylbut-2-enyl-diphosphate synthase (flavodoxin) (EC 1.17.7.3). Genes: ispG (PPGU16_11850, A0A7I8BI41)
  (2E)-4-hydroxy-3-methylbut-2-enyl diphosphate + oxidized [flavodoxin] + H2O + 2 H(+) = 2-C-methyl-D-erythritol 2,4-cyclic diphosphate + reduced [flavodoxin] [RHEA:43604]
Step 6 of 6: 4-hydroxy-3-methylbut-2-enyl diphosphate reductase (EC 1.17.7.4). Genes: ispH1 (PPGU16_06430, A0A7I8BG11)
  isopentenyl diphosphate + 2 oxidized [2Fe-2S]-[ferredoxin] + H2O = (2E)-4-hydroxy-3-methylbut-2-enyl diphosphate + 2 reduced [2Fe-2S]-[ferredoxin] + 2 H(+) [RHEA:24488]
  dimethylallyl diphosphate + 2 oxidized [2Fe-2S]-[ferredoxin] + H2O = (2E)-4-hydroxy-3-methylbut-2-enyl diphosphate + 2 reduced [2Fe-2S]-[ferredoxin] + 2 H(+) [RHEA:24825]
Step 6 of 6: 4-hydroxy-3-methylbut-2-enyl diphosphate reductase (EC 1.17.7.4). Genes: ispH2 (PPGU16_48670, A0A7I8BV55)
  dimethylallyl diphosphate + 2 oxidized [2Fe-2S]-[ferredoxin] + H2O = (2E)-4-hydroxy-3-methylbut-2-enyl diphosphate + 2 reduced [2Fe-2S]-[ferredoxin] + 2 H(+) [RHEA:24825]
  isopentenyl diphosphate + 2 oxidized [2Fe-2S]-[ferredoxin] + H2O = (2E)-4-hydroxy-3-methylbut-2-enyl diphosphate + 2 reduced [2Fe-2S]-[ferredoxin] + 2 H(+) [RHEA:24488]

Pathway: isopentenyl diphosphate biosynthesis via DXP pathway (isoprenoid biosynthesis) in Paraburkholderia largidicola.
